# Porphyrin metabolism - Pseudomonas fitomaticsae
KEGG pathway pfit00860
Organism: Pseudomonas fitomaticsae (Prokaryotes > Bacteria > other Gammaproteobacteria > Pseudomonas)
Projected from a reference pathway through KEGG orthologs, so not all of it need apply to this organism.
Class: Metabolism > Metabolism of cofactors and vitamins

Heme biosynthesis, plants and bacteria, glutamate => heme (module M00121, complete in this genome)
1. L-Glutamate => L-Glutamyl-tRNA(Glu). tRNA(Glu) + L-Glutamate + ATP <=> L-Glutamyl-tRNA(Glu) + Diphosphate + AMP (R05578, EC 6.1.1.17). Catalysed by glutamyl-tRNA synthetase: KJY40_10770.
2. L-Glutamyl-tRNA(Glu) => (S)-4-Amino-5-oxopentanoate. L-Glutamyl-tRNA(Glu) + NADPH + H+ <=> (S)-4-Amino-5-oxopentanoate + tRNA(Glu) + NADP+ (R04109, EC 1.2.1.70). Catalysed by glutamyl-tRNA reductase: hemA (KJY40_25410).
3. (S)-4-Amino-5-oxopentanoate => 5-Aminolevulinate. 5-Aminolevulinate <=> (S)-4-Amino-5-oxopentanoate (R02272, EC 5.4.3.8). Catalysed by glutamate-1-semialdehyde 2,1-aminomutase: hemL (KJY40_26485).
4. 5-Aminolevulinate => Porphobilinogen. 2 5-Aminolevulinate <=> Porphobilinogen + 2 H2O (R00036, EC 4.2.1.24). Catalysed by porphobilinogen synthase: hemB (KJY40_19355), hemB (KJY40_29230).
5. Porphobilinogen => Hydroxymethylbilane. 4 Porphobilinogen + H2O <=> Hydroxymethylbilane + 4 Ammonia (R00084, EC 2.5.1.61). Catalysed by hydroxymethylbilane synthase: hemC (KJY40_29340).
6. Hydroxymethylbilane => Uroporphyrinogen III. Hydroxymethylbilane <=> Uroporphyrinogen III + H2O (R03165, EC 4.2.1.75). Catalysed by uroporphyrinogen-III synthase: KJY40_29335.
7. Uroporphyrinogen III => Coproporphyrinogen III. Uroporphyrinogen III <=> Coproporphyrinogen III + 4 CO2 (R03197, EC 4.1.1.37). Catalysed by uroporphyrinogen decarboxylase: hemE (KJY40_03045).
8. Coproporphyrinogen III => Protoporphyrinogen IX. Coproporphyrinogen III + Oxygen <=> Protoporphyrinogen IX + 2 CO2 + 2 H2O (R03220, EC 1.3.3.3). Catalysed by coproporphyrinogen III oxidase: hemF (KJY40_01100). Alternatively: Coproporphyrinogen III + 2 S-Adenosyl-L-methionine <=> Protoporphyrinogen IX + 2 CO2 + 2 L-Methionine + 2 5'-Deoxyadenosine (R06895, EC 1.3.98.3). Catalysed by oxygen-independent coproporphyrinogen III oxidase: hemN (KJY40_10430).
9. Protoporphyrinogen IX => Protoporphyrin. Protoporphyrinogen IX + 3 Acceptor <=> Protoporphyrin + 3 Reduced acceptor (R12605, EC 1.3.99.-). Catalysed by protoporphyrinogen IX oxidase: hemJ (KJY40_27365).
10. Protoporphyrin => Heme. Protoporphyrin + Fe2+ <=> Heme + 2 H+ (R00310, EC 4.98.1.1). Catalysed by protoporphyrin/coproporphyrin ferrochelatase: hemH (KJY40_25315).

Cobalamin biosynthesis, cobyrinate a,c-diamide => cobalamin (module M00122, complete in this genome)
1. Cob(II)yrinate a,c diamide => Adenosyl cobyrinate a,c diamide. 2 ATP + 2 Cob(II)yrinate a,c diamide + [Reduced NADPH---hemoprotein reductase] <=> 2 Triphosphate + 2 Adenosyl cobyrinate a,c diamide + [Oxidized NADPH---hemoprotein reductase] (R12184, EC 2.5.1.17). Catalysed by cob(I)alamin adenosyltransferase: KJY40_23730; cob(I)alamin adenosyltransferase: cobO (KJY40_09540).
2. Adenosyl cobyrinate a,c diamide => Adenosyl cobyrinate hexaamide. Adenosyl cobyrinate a,c diamide + 4 L-Glutamine + 4 ATP + 4 H2O <=> Adenosyl cobyrinate hexaamide + 4 L-Glutamate + 4 Orthophosphate + 4 ADP (R05225, EC 6.3.5.10). Catalysed by adenosylcobyric acid synthase: KJY40_09565.
3. Adenosyl cobyrinate hexaamide => Adenosyl cobinamide. ATP + Adenosyl cobyrinate hexaamide + (R)-1-Aminopropan-2-ol <=> ADP + Orthophosphate + Adenosyl cobinamide (R07302, EC 6.3.1.10). Catalysed by cobalamin biosynthesis protein CobC: KJY40_09560; adenosylcobinamide-phosphate synthase: KJY40_09555.
4. Adenosyl cobinamide => Adenosyl cobinamide phosphate. Adenosyl cobinamide + ATP <=> Adenosyl cobinamide phosphate + ADP (R05221, EC 2.7.1.156). Catalysed by adenosylcobinamide kinase / adenosylcobinamide-phosphate guanylyltransferase: cobU (KJY40_09570). Alternatively: Adenosyl cobinamide + GTP <=> Adenosyl cobinamide phosphate + GDP (R06558, EC 2.7.1.156). Catalysed by adenosylcobinamide kinase / adenosylcobinamide-phosphate guanylyltransferase: cobU.
Alternative to steps 3-4: Adenosyl cobyrinate hexaamide => Adenosyl cobinamide phosphate. Adenosyl cobyrinate hexaamide + D-1-Aminopropan-2-ol O-phosphate + ATP <=> Adenosyl cobinamide phosphate + ADP + Orthophosphate (R06529, EC 6.3.1.10). Catalysed by cobalamin biosynthesis protein CobC: KJY40_09560; adenosylcobinamide-phosphate synthase: KJY40_09555.
5. Adenosyl cobinamide phosphate => Adenosine-GDP-cobinamide. Adenosyl cobinamide phosphate + GTP <=> Adenosine-GDP-cobinamide + Diphosphate (R05222, EC 2.7.7.62). Catalysed by adenosylcobinamide kinase / adenosylcobinamide-phosphate guanylyltransferase: cobU.
6. New starting compound: Dimethylbenzimidazole => N1-(5-Phospho-alpha-D-ribosyl)-5,6-dimethylbenzimidazole. Nicotinate D-ribonucleotide + Dimethylbenzimidazole <=> Nicotinate + N1-(5-Phospho-alpha-D-ribosyl)-5,6-dimethylbenzimidazole + H+ (R04148, EC 2.4.2.21). Catalysed by nicotinate-nucleotide--dimethylbenzimidazole phosphoribosyltransferase: cobT (KJY40_09575).
7. N1-(5-Phospho-alpha-D-ribosyl)-5,6-dimethylbenzimidazole => alpha-Ribazole. N1-(5-Phospho-alpha-D-ribosyl)-5,6-dimethylbenzimidazole + H2O <=> alpha-Ribazole + Orthophosphate (R04594, EC 3.1.3.73). Catalysed by alpha-ribazole phosphatase: KJY40_09580.
8. Adenosine-GDP-cobinamide + alpha-Ribazole => Cobamide coenzyme. Cobamide coenzyme + GMP <=> Adenosine-GDP-cobinamide + alpha-Ribazole (R05223, EC 2.7.8.26). Catalysed by adenosylcobinamide-GDP ribazoletransferase: KJY40_09585.

Siroheme biosynthesis, glutamyl-tRNA => siroheme (module M00846, complete in this genome)
1. L-Glutamyl-tRNA(Glu) => (S)-4-Amino-5-oxopentanoate. Reaction R04109 (hemA), as in step 2 of module M00121.
2. (S)-4-Amino-5-oxopentanoate => 5-Aminolevulinate. Reaction R02272 (hemL), as in step 3 of module M00121.
3. 5-Aminolevulinate => Porphobilinogen. Reaction R00036 (hemB), as in step 4 of module M00121.
4. Porphobilinogen => Hydroxymethylbilane. Reaction R00084 (hemC), as in step 5 of module M00121.
5. Hydroxymethylbilane => Uroporphyrinogen III. Reaction R03165 (KJY40_29335), as in step 6 of module M00121.
6. Uroporphyrinogen III => Precorrin 2. 2 S-Adenosyl-L-methionine + Uroporphyrinogen III <=> 2 S-Adenosyl-L-homocysteine + Precorrin 2 (R03194, EC 2.1.1.107). Catalysed by uroporphyrin-III C-methyltransferase / precorrin-2 dehydrogenase / sirohydrochlorin ferrochelatase: cysG (KJY40_18480); uroporphyrin-III C-methyltransferase: cobA (KJY40_10250); uroporphyrin-III C-methyltransferase: KJY40_29330.
7. Precorrin 2 => Sirohydrochlorin. Precorrin 2 + NAD+ <=> Sirohydrochlorin + NADH + H+ (R03947, EC 1.3.1.76). Catalysed by uroporphyrin-III C-methyltransferase / precorrin-2 dehydrogenase / sirohydrochlorin ferrochelatase: cysG.
8. Sirohydrochlorin => Siroheme. Siroheme + 2 H+ <=> Fe2+ + Sirohydrochlorin (R02864, EC 4.99.1.4). Catalysed by uroporphyrin-III C-methyltransferase / precorrin-2 dehydrogenase / sirohydrochlorin ferrochelatase: cysG.

Cobalamin biosynthesis, anaerobic, uroporphyrinogen III => sirohydrochlorin => cobyrinate a,c-diamide (module M00924, partly present)
1. Uroporphyrinogen III => Precorrin 2. Reaction R03194 (cysG, cobA, KJY40_29330), as in step 6 of module M00846.
2. Precorrin 2 => Sirohydrochlorin. Reaction R03947 (cysG), as in step 7 of module M00846.
3. Sirohydrochlorin => Cobalt-sirohydrochlorin. Reaction R05807. No gene is listed for this step.
4. Cobalt-sirohydrochlorin => Cobalt-factor III. Cobalt-sirohydrochlorin + S-Adenosyl-L-methionine <=> Cobalt-factor III + S-Adenosyl-L-homocysteine (R05808, EC 2.1.1.151). Catalysed by precorrin-2/cobalt-factor-2 C20-methyltransferase: KJY40_04120.
5. Cobalt-factor III => Cobalt-precorrin 4. S-Adenosyl-L-methionine + Cobalt-factor III + Reduced acceptor <=> S-Adenosyl-L-homocysteine + Cobalt-precorrin 4 + Acceptor (R11580, EC 2.1.1.272). Catalysed by cobalt-precorrin 5A hydrolase / cobalt-factor III methyltransferase / precorrin-3B C17-methyltransferase: cobJ (KJY40_04125).
6. Cobalt-precorrin 4 => Cobalt-precorrin 5A. Cobalt-precorrin 4 + S-Adenosyl-L-methionine <=> Cobalt-precorrin 5A + S-Adenosyl-L-homocysteine (R05810, EC 2.1.1.271). Catalysed by precorrin-4/cobalt-precorrin-4 C11-methyltransferase: cobM (KJY40_16250).
7. Cobalt-precorrin 5A => Cobalt-precorrin 5B. Cobalt-precorrin 5A + H2O <=> Cobalt-precorrin 5B + Acetaldehyde (R07772, EC 3.7.1.12). Catalysed by cobalt-precorrin 5A hydrolase: KJY40_16245; cobalt-precorrin 5A hydrolase / cobalt-factor III methyltransferase / precorrin-3B C17-methyltransferase: cobJ.
8. Cobalt-precorrin 5B => Cobalt-precorrin 6. Cobalt-precorrin 5B + S-Adenosyl-L-methionine <=> Cobalt-precorrin 6 + S-Adenosyl-L-homocysteine (R07773, EC 2.1.1.195). Catalysed by cobalt-precorrin-5B (C1)-methyltransferase: KJY40_04085.
9. Cobalt-precorrin 6 => Cobalt-dihydro-precorrin 6. Cobalt-precorrin 6 + NADH + H+ <=> Cobalt-dihydro-precorrin 6 + NAD+ (R05812, EC 1.3.1.106). Catalysed by precorrin-6A/cobalt-precorrin-6A reductase: KJY40_04080.
10. Cobalt-dihydro-precorrin 6 => Cobalt-precorrin 7. Cobalt-dihydro-precorrin 6 + S-Adenosyl-L-methionine <=> Cobalt-precorrin 7 + S-Adenosyl-L-homocysteine + CO2 (R07774, EC 2.1.1.196). Catalysed by precorrin-6B C5,15-methyltransferase / cobalt-precorrin-6B C5,C15-methyltransferase: cbiE (KJY40_04090).
11. Cobalt-precorrin 7 => Cobalt-precorrin 8. Cobalt-precorrin 7 + S-Adenosyl-L-methionine <=> Cobalt-precorrin 8 + S-Adenosyl-L-homocysteine (R07775, EC 2.1.1.289). Catalysed by precorrin-6B C5,15-methyltransferase / cobalt-precorrin-6B C5,C15-methyltransferase: cbiE.
12. Cobalt-precorrin 8 <=> Cobyrinate (R05814, EC 5.4.99.60). Catalysed by precorrin-8X/cobalt-precorrin-8 methylmutase: KJY40_04115.
13. Cobyrinate => Cob(II)yrinate a,c diamide. Cobyrinate + 2 L-Glutamine + 2 ATP + 2 H2O <=> Cob(II)yrinate a,c diamide + 2 L-Glutamate + 2 ADP + 2 Orthophosphate (R05815, EC 6.3.5.11). Catalysed by cobyrinic acid a,c-diamide synthase: KJY40_09545.

Cobalamin biosynthesis, aerobic, uroporphyrinogen III => precorrin 2 => cobyrinate a,c-diamide (module M00925, partly present)
1. Uroporphyrinogen III => Precorrin 2. Reaction R03194 (cysG, cobA, KJY40_29330), as in step 6 of module M00846.
2. Precorrin 2 => Precorrin 3A. S-Adenosyl-L-methionine + Precorrin 2 <=> S-Adenosyl-L-homocysteine + Precorrin 3A + H+ (R03948, EC 2.1.1.130). Catalysed by precorrin-2/cobalt-factor-2 C20-methyltransferase: KJY40_04120.
3. Precorrin 3A => Precorrin 3B. Precorrin 3A + Oxygen + NADH + H+ <=> Precorrin 3B + NAD+ + H2O (R05217, EC 1.14.13.83). Catalysed by precorrin-3B synthase: cobG (KJY40_04110).
4. Precorrin 3B => Precorrin 4. S-Adenosyl-L-methionine + Precorrin 3B <=> S-Adenosyl-L-homocysteine + Precorrin 4 (R05180, EC 2.1.1.131). Catalysed by cobalt-precorrin 5A hydrolase / cobalt-factor III methyltransferase / precorrin-3B C17-methyltransferase: cobJ.
5. Precorrin 4 => Precorrin 5. S-Adenosyl-L-methionine + Precorrin 4 <=> S-Adenosyl-L-homocysteine + Precorrin 5 (R05181, EC 2.1.1.133). Catalysed by precorrin-4/cobalt-precorrin-4 C11-methyltransferase: cobM.
6. Precorrin 5 => Precorrin 6X. Precorrin 6X + Acetate + S-Adenosyl-L-homocysteine <=> Precorrin 5 + S-Adenosyl-L-methionine + H2O (R05219, EC 2.1.1.152). Catalysed by precorrin-6A synthase: cobF (KJY40_12130).
7. Precorrin 6X => Precorrin 6Y. Precorrin 6Y + NADP+ <=> Precorrin 6X + NADPH + H+ (R05150, EC 1.3.1.54). Catalysed by precorrin-6A/cobalt-precorrin-6A reductase: KJY40_04080.
8. Precorrin 6Y => Precorrin 8X. 2 S-Adenosyl-L-methionine + Precorrin 6Y <=> 2 S-Adenosyl-L-homocysteine + Precorrin 8X + CO2 (R05149, EC 2.1.1.132). Catalysed by precorrin-6B C5,15-methyltransferase / cobalt-precorrin-6B C5,C15-methyltransferase: cbiE.
9. Precorrin 8X <=> Hydrogenobyrinate (R05177, EC 5.4.99.61). Catalysed by precorrin-8X/cobalt-precorrin-8 methylmutase: KJY40_04115.
10. Hydrogenobyrinate => Hydrogenobyrinate a,c diamide. Hydrogenobyrinate + 2 L-Glutamine + 2 ATP + 2 H2O <=> Hydrogenobyrinate a,c diamide + 2 Orthophosphate + 2 L-Glutamate + 2 ADP (R05224, EC 6.3.5.9). Catalysed by cobyrinic acid a,c-diamide synthase: KJY40_09545.
11. Hydrogenobyrinate a,c diamide => Cob(II)yrinate a,c diamide. Hydrogenobyrinate a,c diamide + Cobalt ion + ATP + H2O <=> Cob(II)yrinate a,c diamide + Orthophosphate + ADP + H+ (R05227, EC 6.6.1.2). Catalysed by cobaltochelatase CobN: cobN (KJY40_16225).

Further reactions
Coproporphyrin III => Fe-coproporphyrin III. Fe-coproporphyrin III + 2 H+ <=> Coproporphyrin III + Fe2+ (R11329, EC 4.99.1.9). Catalysed by protoporphyrin/coproporphyrin ferrochelatase: hemH.
Cob(I)yrinate a,c diamide => Adenosyl cobyrinate a,c diamide. Cob(I)yrinate a,c diamide + ATP <=> Adenosyl cobyrinate a,c diamide + Triphosphate (R05220, EC 2.5.1.17). Catalysed by cob(I)alamin adenosyltransferase: KJY40_23730; cob(I)alamin adenosyltransferase: cobO.
Uroporphyrinogen I => Coproporphyrinogen I. Uroporphyrinogen I <=> Coproporphyrinogen I + 4 CO2 (R04972, EC 4.1.1.37). Catalysed by uroporphyrinogen decarboxylase: hemE.
Protoporphyrin => Magnesium protoporphyrin. ATP + Protoporphyrin + Magnesium cation + H2O <=> ADP + Orthophosphate + Magnesium protoporphyrin + 2 H+ (R03877, EC 6.6.1.1). Catalysed by magnesium chelatase subunit I: KJY40_16220.
Fe2+ => Fe3+. Oxygen + 4 Fe2+ + 4 H+ <=> 4 Fe3+ + 2 H2O (R00078, EC 1.16.3.1). Catalysed by bacterioferritin: KJY40_03905, bfr (KJY40_24240), bfr (KJY40_27065).
Heme => Heme O. Heme + H2O + trans,trans-Farnesyl diphosphate <=> Heme O + Diphosphate (R07411, EC 2.5.1.141). Catalysed by heme o synthase: KJY40_01325, cyoE (KJY40_24890).
Heme O => Heme A. Heme O + H2O + 2 Acceptor <=> Heme A + 2 Reduced acceptor (R07412, EC 1.17.99.9). Catalysed by heme a synthase: KJY40_01330.
Heme => Biliverdin-IX-delta + Fe2+. Heme + 3 Reduced acceptor + 3 Oxygen <=> Biliverdin-IX-delta + CO + Fe2+ + 3 Acceptor + 3 H2O (R11816, EC 1.14.99.58). Catalysed by heme oxygenase (biliverdin-IX-beta and delta-forming): KJY40_23500; heme oxygenase (biliverdin-IX-beta and delta-forming): KJY40_24145.
Heme => Biliverdin-IX-beta + Fe2+. Heme + 3 Reduced acceptor + 3 Oxygen <=> Biliverdin-IX-beta + CO + Fe2+ + 3 Acceptor + 3 H2O (R11817, EC 1.14.99.58). Catalysed by heme oxygenase (biliverdin-IX-beta and delta-forming): KJY40_23500; heme oxygenase (biliverdin-IX-beta and delta-forming): KJY40_24145.
Cob(I)alamin => Cobamide coenzyme. ATP + Cob(I)alamin <=> Triphosphate + Cobamide coenzyme (R01492, EC 2.5.1.17). Catalysed by cob(I)alamin adenosyltransferase: KJY40_23730; cob(I)alamin adenosyltransferase: cobO.
Cobinamide => Adenosyl cobinamide. ATP + Cobinamide <=> Triphosphate + Adenosyl cobinamide (R07268, EC 2.5.1.17). Catalysed by cob(I)alamin adenosyltransferase: KJY40_23730; cob(I)alamin adenosyltransferase: cobO.

Modules complete in this genome
Heme biosynthesis, plants and bacteria, glutamate => heme (M00121)
Cobalamin biosynthesis, cobyrinate a,c-diamide => cobalamin (M00122)
Siroheme biosynthesis, glutamyl-tRNA => siroheme (M00846)
